Hydrogen sulfide biosynthesis in Faucicola osloensis

Class: Sulfur metabolism. Proteins placed by automatic annotation (unreviewed entries).

Sub-pathway: sulfite from sulfate
Step 1 of 3: sulfate adenylyltransferase (EC 2.7.7.4). Genes: sat (NCTC10465_01140, A0A378QA49)
  sulfate + ATP + H(+) = adenosine 5'-phosphosulfate + diphosphate [RHEA:18133]
